# Flagellar assembly - Cellulosilyticum sp. WCF-2
KEGG pathway cew02040
Organism: Cellulosilyticum sp. WCF-2 (Prokaryotes > Bacteria > Clostridia > Cellulosilyticum)
Derived from the reference map by orthology, which does not show that the pathway is active here.
Class: Cellular Processes > Cell motility

## Genes
- EKH84_14920: flagellar hook-basal body complex protein FliE [K02408]
- fliF (EKH84_14915): flagellar M-ring protein FliF [K02409]
- fliG (EKH84_14910): flagellar motor switch protein FliG [K02410]
- EKH84_14905: hypothetical protein [K02411]
- fliI (EKH84_14900): flagellar protein export ATPase FliI [K02412; EC 7.4.2.8]
- fliJ (EKH84_14895): flagellar export protein FliJ [K02413]
- EKH84_14885: hypothetical protein [K02414]
- fliM (EKH84_14850): flagellar motor switch protein FliM [K02416]
- fliY (EKH84_14845): flagellar motor switch phosphatase FliY [K02417]
- fliP (EKH84_14830): flagellar type III secretion system pore protein FliP [K02419]
- fliQ (EKH84_14825): flagellar biosynthesis protein FliQ [K02420]
- fliR (EKH84_14820): flagellar biosynthetic protein FliR [K02421]
- flhA (EKH84_14810): flagellar biosynthesis protein FlhA [K02400]
- flhB (EKH84_14815): flagellar biosynthesis protein FlhB [K02401]
- flgB (EKH84_14930): flagellar basal body rod protein FlgB [K02387]
- flgC (EKH84_14925): flagellar basal body rod protein FlgC [K02388]
- EKH84_14880: flagellar hook capping protein [K02389]
- EKH84_14875: flagellar hook protein FlgE [K02390]
- flgF (EKH84_21570): flagellar basal-body rod protein FlgF [K02391]
- EKH84_21565: flagellar hook-basal body protein [K02392]
- EKH84_21560: hypothetical protein [K02395]
- flgK (EKH84_21515): flagellar hook-associated protein FlgK [K02396]
- flgK (EKH84_21520): flagellar hook-associated protein FlgK [K02396]
- flgL (EKH84_21510): flagellar hook-associated protein 3 [K02397]
- EKH84_21490: flagellin [K02406]
- EKH84_21495: flagellin [K02406]
- EKH84_21475: hypothetical protein [K02407]
- fliS (EKH84_21470): flagellar export chaperone FliS [K02422]
- EKH84_07900: hypothetical protein [K02422]
- EKH84_21465: hypothetical protein [K02423]
- EKH84_14865: motility protein A [K02556]
- EKH84_00965: motility protein A [K02556]
- EKH84_14860: OmpA family protein [K02557]
- EKH84_00970: OmpA family protein [K02557]
- flgM (EKH84_21530): flagellar biosynthesis anti-sigma factor FlgM [K02398]
- EKH84_09640: sigma-70 family RNA polymerase sigma factor [K03086]
- rpoD (EKH84_14440): RNA polymerase sigma factor RpoD [K03086]
- EKH84_14770: FliA/WhiG family RNA polymerase sigma factor [K02405]
